Fatty acid beta-oxidation in Sphingopyxis bauzanensis

Class: Lipid metabolism. Proteins placed by automatic annotation (unreviewed entries).

Member: 3-hydroxyacyl-CoA dehydrogenase (EC 1.1.1.35). Genes: CDQ92_19910 (A0A246JIY3)
  a (3S)-3-hydroxyacyl-CoA + NAD(+) = a 3-oxoacyl-CoA + NADH + H(+) [RHEA:22432]
Other members. Genes: CDQ92_05165 (A0A246K208)
